A KEGG organism pathway
Organism: Allosaccharopolyspora coralli (Prokaryotes > Bacteria > Actinomycetota > Allosaccharopolyspora)
Genes are placed on KEGG's reference pathway by orthology. The organism may not use every step.

[Reaction sequence 1 (genes listed for only part of it)]
(1) Triacylglycerol => 1,2-Diacyl-sn-glycerol. Triacylglycerol + H2O <=> 1,2-Diacyl-sn-glycerol + Fatty acid (R02250, EC 3.1.1.3). Catalysed by triacylglycerol lipase: GIY23_14740.
(2) 1,2-Diacyl-sn-glycerol => 1-Acylglycerol. 1,2-Diacyl-sn-glycerol + H2O <=> 1-Acylglycerol + Fatty acid (R02687, EC 3.1.1.3). Catalysed by triacylglycerol lipase: GIY23_14740.
(3) 1-Acylglycerol => Glycerol. Reaction R01351. No gene is listed for this step.

[Further reactions]
  1-Acyl-sn-glycerol 3-phosphate => Phosphatidate. Phosphatidate + CoA <=> 1-Acyl-sn-glycerol 3-phosphate + Acyl-CoA (R02241, EC 2.3.1.51). Catalysed by 1-acyl-sn-glycerol-3-phosphate acyltransferase: GIY23_14510, GIY23_07735, GIY23_17565.
  1,2-Diacyl-sn-glycerol => Triacylglycerol. Triacylglycerol + CoA <=> 1,2-Diacyl-sn-glycerol + Acyl-CoA (R02251, EC 2.3.1.20). Catalysed by wax synthase / diacylglycerol O-acyltransferase: GIY23_13740, GIY23_18680.
  UDP-glucose => UDP-6-sulfoquinovose. UDP-glucose + Sulfite <=> UDP-6-sulfoquinovose + H2O (R05775, EC 3.13.1.1). Catalysed by UDP-sulfoquinovose synthase: GIY23_15850.
  sn-Glycerol 3-phosphate => Glycerol. sn-Glycerol 3-phosphate + H2O <=> Glycerol + Orthophosphate (R00841, EC 3.1.3.21). Catalysed by glycerol-1-phosphatase: GIY23_14605.
  Glycerol => sn-Glycerol 3-phosphate. ATP + Glycerol <=> ADP + sn-Glycerol 3-phosphate (R00847, EC 2.7.1.30). Catalysed by glycerol kinase: glpK (GIY23_19150).
  1,2-Diacyl-sn-glycerol => Phosphatidate. ATP + 1,2-Diacyl-sn-glycerol <=> ADP + Phosphatidate (R02240, EC 2.7.1.107). Catalysed by diacylglycerol kinase (ATP): GIY23_19120, GIY23_15230.
  Glycerone => Glycerone phosphate. Phosphoenolpyruvate + Glycerone <=> Pyruvate + Glycerone phosphate (R01012, EC 2.7.1.121). Catalysed by phosphoenolpyruvate---glycerone phosphotransferase subunit DhaK: dhaK (GIY23_17995); phosphoenolpyruvate---glycerone phosphotransferase subunit DhaL: dhaL (GIY23_17990); phosphoenolpyruvate---glycerone phosphotransferase subunit DhaM: GIY23_17985.
  D-Glyceraldehyde <=> D-Glycerate. D-Glyceraldehyde + NAD+ + H2O <=> D-Glycerate + NADH + H+ (R01752, EC 1.2.1.3). Catalysed by aldehyde dehydrogenase (NAD+): GIY23_19315, GIY23_13225.
  D-Glycerate => 2-Phospho-D-glycerate. D-Glycerate + ATP <=> 2-Phospho-D-glycerate + ADP (R08572, EC 2.7.1.165). Catalysed by glycerate 2-kinase: GIY23_15365, GIY23_00340, GIY23_19910, GIY23_11895.

This pathway is Glycerolipid metabolism - Allosaccharopolyspora coralli.
KEGG pathway sace00561
Class: Metabolism > Lipid metabolism
